L-kynurenine degradation in Protomyces lactucae-debilis

Class: Amino-acid degradation. Proteins placed by automatic annotation (unreviewed entries).

Sub-pathway: L-alanine and anthranilate from L-kynurenine
Step 1 of 1: kynureninase (EC 3.7.1.3). Genes: BNA5 (BCR37DRAFT_349029, A0A1Y2F968)
  3-hydroxy-L-kynurenine + H2O = 3-hydroxyanthranilate + L-alanine + H(+) [RHEA:25143]
  L-kynurenine + H2O = anthranilate + L-alanine + H(+) [RHEA:16813]
